L-histidine biosynthesis in Paraburkholderia phytofirmans OLGA172

Class: Amino-acid biosynthesis. Proteins placed by automatic annotation (unreviewed entries).

Sub-pathway: L-histidine from 5-phospho-alpha-D-ribose 1-diphosphate
Step 1 of 9: ATP phosphoribosyltransferase (EC 2.4.2.17). Genes: hisG (AYM40_18595, A0A160FP88)
  1-(5-phospho-beta-D-ribosyl)-ATP + diphosphate = 5-phospho-alpha-D-ribose 1-diphosphate + ATP [RHEA:18473]
Step 2 of 9: phosphoribosyl-ATP diphosphatase (EC 3.6.1.31). Genes: hisE (AYM40_18550, A0A160FN86)
  1-(5-phospho-beta-D-ribosyl)-ATP + H2O = 1-(5-phospho-beta-D-ribosyl)-5'-AMP + diphosphate + H(+) [RHEA:22828]
Step 3 of 9: phosphoribosyl-AMP cyclohydrolase (EC 3.5.4.19); phosphoribosyl-ATP diphosphatase (EC 3.6.1.31). Genes: hisI (AYM40_18555, A0A160FPP3)
  1-(5-phospho-beta-D-ribosyl)-5'-AMP + H2O = 1-(5-phospho-beta-D-ribosyl)-5-[(5-phospho-beta-D-ribosylamino)methylideneamino]imidazole-4-carboxamide [RHEA:20049]
  1-(5-phospho-beta-D-ribosyl)-ATP + H2O = 1-(5-phospho-beta-D-ribosyl)-5'-AMP + diphosphate + H(+) [RHEA:22828]
Step 4 of 9: 1-(5-phosphoribosyl)-5-[(5-phosphoribosylamino)methylideneamino]imidazole-4-carboxamide isomerase (EC 5.3.1.16). Genes: hisA (AYM40_18565, A0A160FNK3)
  1-(5-phospho-beta-D-ribosyl)-5-[(5-phospho-beta-D-ribosylamino)methylideneamino]imidazole-4-carboxamide = 5-[(5-phospho-1-deoxy-D-ribulos-1-ylimino)methylamino]-1-(5-phospho-beta-D-ribosyl)imidazole-4-carboxamide [RHEA:15469]
Step 5 of 9: imidazole glycerol-phosphate synthase (EC 4.3.2.10). Genes: hisF (AYM40_18560, A0A160FNI1)
  5-[(5-phospho-1-deoxy-D-ribulos-1-ylimino)methylamino]-1-(5-phospho-beta-D-ribosyl)imidazole-4-carboxamide + L-glutamine = D-erythro-1-(imidazol-4-yl)glycerol 3-phosphate + 5-amino-1-(5-phospho-beta-D-ribosyl)imidazole-4-carboxamide + L-glutamate + H(+) [RHEA:24793]
Step 5 of 9: imidazole glycerol-phosphate synthase (EC 4.3.2.10); glutaminase (EC 3.5.1.2). Genes: hisH (AYM40_18570, A0A161I757)
  5-[(5-phospho-1-deoxy-D-ribulos-1-ylimino)methylamino]-1-(5-phospho-beta-D-ribosyl)imidazole-4-carboxamide + L-glutamine = D-erythro-1-(imidazol-4-yl)glycerol 3-phosphate + 5-amino-1-(5-phospho-beta-D-ribosyl)imidazole-4-carboxamide + L-glutamate + H(+) [RHEA:24793]
  L-glutamine + H2O = L-glutamate + NH4(+) [RHEA:15889]
Step 6 of 9: imidazoleglycerol-phosphate dehydratase (EC 4.2.1.19). Genes: hisB (AYM40_18580, A0A160FN92)
  D-erythro-1-(imidazol-4-yl)glycerol 3-phosphate = 3-(imidazol-4-yl)-2-oxopropyl phosphate + H2O [RHEA:11040]
Step 7 of 9: histidinol-phosphate transaminase (EC 2.6.1.9). Genes: hisC (AYM40_01645, A0A160FHG7), hisC (AYM40_15150, A0A160FM59), hisC (AYM40_18585, A0A160FP50)
  L-histidinol phosphate + 2-oxoglutarate = 3-(imidazol-4-yl)-2-oxopropyl phosphate + L-glutamate [RHEA:23744]
Step 9 of 9: histidinol dehydrogenase (EC 1.1.1.23). Genes: hisD (AYM40_18590, A0A167W536)
  L-histidinol + 2 NAD(+) + H2O = L-histidine + 2 NADH + 3 H(+) [RHEA:20641]

Not placed at a step:
Other members. Genes: hisZ (AYM40_13120, A0A161HNW0)
